Aromatic Acid Breakdown in Sunxiuqinia dokdonensis DH1
Subsystem of EMBL GEMs Sunxiuqinia dokdonensis DH1, a genome-scale metabolic model of Sunxiuqinia dokdonensis DH1. It holds 3 reactions and 2 genes.
The model file names no subsystems; reactions are grouped by the subsystem or pathway that their identifiers have in BiGG, VMH, KEGG or MetaCyc, so a group may be only a fragment of its pathway.

reaction | equation | compartment | EC | gene rule | PMID
3HOXPACt2pp: HPA permease | H+ [periplasm] + 3 Hydroxyphenylacetic acid [periplasm] → H+ [cytosol] + 3 Hydroxyphenylacetic acid [cytosol] | several | - | WP_053187985.1 | -
3HPAOX: HPA monooxygenase | H+ + Nicotinamide adenine dinucleotide - reduced + O2 + 3 Hydroxyphenylacetic acid → H2O + Nicotinamide adenine dinucleotide + 3-4-Dihydroxyphenylacetate | cytosol | 1.14.14.9 | - | -
PACt1: Phenylacetic acid transport via outer membrane porin | Phenylacetic acid [extracellular space] ⇌ Phenylacetic acid [periplasm] | several | - | WP_053181813.1 | -

Genes: WP_053187985.1, WP_053181813.1